Pyruvate metabolism in Acidovorax radicis N35
Subsystem of EMBL GEMs Acidovorax radicis N35, a genome-scale metabolic model of Acidovorax radicis N35. It holds 8 reactions and 8 genes.
The model file names no subsystems; reactions are grouped by the subsystem or pathway that their identifiers have in BiGG, VMH, KEGG or MetaCyc, so a group may be only a fragment of its pathway.

reaction | equation | compartment | EC | gene rule | PMID
Acetate kinase | Acetate + ATP ⇌ Acetyl phosphate + ADP | cytosol | 2.7.2.15 | WP_010462805.1 | -
Acetyl-CoA synthetase | Acetate + ATP + CoA → Acetyl-CoA + AMP + Diphosphate | cytosol | 6.2.1.1 | WP_010460600.1 or WP_010462378.1 or WP_029414218.1 | -
Succinyl-CoA:acetate CoA transferase | Acetate + Succinyl-CoA ⇌ Acetyl-CoA + Succinate | cytosol | 2.8.3.18 | WP_010465210.1 | -
Lactate racemase | L-Lactate ⇌ D-Lactate | cytosol | 5.1.2.1 | - | -
D-Lactaldehyde NAD+ oxidoreductase (glutathione-formylating) | Reduced glutathione + D-Lactaldehyde + NAD+ ⇌ H+ + (R)-S-Lactoylglutathione + NADH | cytosol | - | WP_010460181.1 | -
Oxaloacetate decarboxylase | H+ + Oxaloacetate → CO2 + Pyruvate | cytosol | 4.1.1.3 | WP_010462237.1 | -
Alcohol dehydrogenase  reverse rxn  acetaldehyde   ethanol | Acetaldehyde + H+ + NADH → Ethanol + NAD+ | cytosol | 1.1.1.71 | WP_010465552.1 | -
Alcohol dehydrogenase (ethanol) | Ethanol + NAD+ ⇌ Acetaldehyde + H+ + NADH | cytosol | 1.1.1.71 | WP_010460181.1 or WP_010465552.1 | -

Genes: WP_010462805.1, WP_010460600.1, WP_010462378.1, WP_029414218.1, WP_010465552.1, WP_010460181.1, WP_010462237.1, WP_010465210.1